RFX3: predicted functional interactions
Reactome functional interaction network. Organism: Homo sapiens.

- RFX3 has a predicted functional interaction (classifier score) with FOXJ1 (0.89), HDAC1 (0.89), HDAC2 (0.89), RFX1 (0.93), RFX2 (0.89), RFX6 (0.94), SOX2 (0.91), TAF6L (0.89).